Carbapenem biosynthesis - Pseudomonas donghuensis
KEGG pathway pdw00332
Organism: Pseudomonas donghuensis (Prokaryotes > Bacteria > other Gammaproteobacteria > Pseudomonas)
The steps and any description are KEGG's general ones. This genome's genes are matched to them by orthology.
Class: Metabolism > Biosynthesis of other secondary metabolites

## Reactions
L-Glutamate => L-Glutamyl 5-phosphate. ATP + L-Glutamate <=> ADP + L-Glutamyl 5-phosphate (R00239, EC 2.7.2.11). Catalysed by glutamate 5-kinase: BV82_0085.
L-Glutamyl 5-phosphate => L-Glutamate 5-semialdehyde. L-Glutamate 5-semialdehyde + Orthophosphate + NADP+ <=> L-Glutamyl 5-phosphate + NADPH + H+ (R03313, EC 1.2.1.41). Catalysed by glutamate-5-semialdehyde dehydrogenase: BV82_4939.
